Organism: Prasinoderma coloniale
Source: MapMan bin assignment (PLAZA 5.0)

Genes assigned to this bin (5):
PRCOL_00005060, PRCOL_00002495, PRCOL_00001194, PRCOL_00000294, PRCOL_00005664

MapMan bin: Solute transport > primary active transport > P-type ATPase superfamily > P4 family > phospholipid flippase complex > P4-type ATPase component ALA
Identifier: 24.1.2.4.1.1
Parent bin: Solute transport > primary active transport > P-type ATPase superfamily > P4 family > phospholipid flippase complex
